Protein modification > cysteine disulfide formation > mitochondrion
Avicennia marina, MapMan bin assignment (PLAZA 5.0)

Identifier: 18.12.3
Parent bin: Protein modification > cysteine disulfide formation
Child terms with annotated genes: Protein modification > cysteine disulfide formation > mitochondrion > sulfhydryl oxidase (ERV1) (1)

Protein modification > cysteine disulfide formation > mitochondrion > sulfhydryl oxidase (ERV1) (1):
MSTRG.16689
